# Folate transport and metabolism - Brassica napus (rape)
KEGG pathway bna04981
Organism: Brassica napus (rape) (Eukaryotes > Plants > Eudicots > Mustard family)
Genes are placed on KEGG's reference pathway by orthology. The organism may not use every step.
Class: Organismal Systems > Digestive system

[Genes]
* 106384507: bifunctional dihydrofolate reductase-thymidylate synthase 1-like [K00287; EC 1.5.1.3]
* 106349415: homocysteine S-methyltransferase 1-like [K00547; EC 2.1.1.10]
* 106382000: homocysteine S-methyltransferase 1 [K00547; EC 2.1.1.10]
* 106396739: selenocysteine Se-methyltransferase [K00547; EC 2.1.1.10]
* 106399494: homocysteine S-methyltransferase 3-like [K00547; EC 2.1.1.10]
* 106415841: homocysteine S-methyltransferase 2 [K00547; EC 2.1.1.10]
* 106444935: selenocysteine Se-methyltransferase-like [K00547; EC 2.1.1.10]
* 106455056: homocysteine S-methyltransferase 3 [K00547; EC 2.1.1.10]
* 125578518: homocysteine S-methyltransferase [K00547; EC 2.1.1.10]
* 125596865: homocysteine S-methyltransferase [K00547; EC 2.1.1.10]
* 125596870: homocysteine S-methyltransferase [K00547; EC 2.1.1.10]
* 106352231: serine hydroxymethyltransferase 2 [K00600; EC 2.1.2.1]
* 106353728: serine hydroxymethyltransferase 2 [K00600; EC 2.1.2.1]
* 106353729: serine hydroxymethyltransferase 2 [K00600; EC 2.1.2.1]
* 106354140: serine hydroxymethyltransferase 2 [K00600; EC 2.1.2.1]
* 106361137: serine hydroxymethyltransferase 3 [K00600; EC 2.1.2.1]
* 106361388: serine hydroxymethyltransferase 1 [K00600; EC 2.1.2.1]
* 106367959: serine hydroxymethyltransferase 3 [K00600; EC 2.1.2.1]
* 106375356: serine hydroxymethyltransferase 3 [K00600; EC 2.1.2.1]
* 106378382: serine hydroxymethyltransferase 4-like [K00600; EC 2.1.2.1]
* 106380639: serine hydroxymethyltransferase 4-like [K00600; EC 2.1.2.1]
* 106380641: serine hydroxymethyltransferase 4-like [K00600; EC 2.1.2.1]
* 106389757: serine hydroxymethyltransferase 1 [K00600; EC 2.1.2.1]
* 106389996: serine hydroxymethyltransferase 3 [K00600; EC 2.1.2.1]
* 106399683: serine hydroxymethyltransferase 4 [K00600; EC 2.1.2.1]
* 106401460: serine hydroxymethyltransferase 6 [K00600; EC 2.1.2.1]
* 106401829: serine hydroxymethyltransferase 3 [K00600; EC 2.1.2.1]
* 106401847: serine hydroxymethyltransferase 2 [K00600; EC 2.1.2.1]
* 106402348: serine hydroxymethyltransferase 2 [K00600; EC 2.1.2.1]
* 106415509: serine hydroxymethyltransferase 7 [K00600; EC 2.1.2.1]
* 106418936: serine hydroxymethyltransferase 7-like [K00600; EC 2.1.2.1]
* 106425970: serine hydroxymethyltransferase 6-like [K00600; EC 2.1.2.1]
* 106426856: serine hydroxymethyltransferase 1 [K00600; EC 2.1.2.1]
* 106432002: serine hydroxymethyltransferase 6-like [K00600; EC 2.1.2.1]
* 106436527: serine hydroxymethyltransferase 1 [K00600; EC 2.1.2.1]
* 106437674: serine hydroxymethyltransferase 4-like [K00600; EC 2.1.2.1]
* 106451226: serine hydroxymethyltransferase 6 [K00600; EC 2.1.2.1]
* 111203232: serine hydroxymethyltransferase 3 [K00600; EC 2.1.2.1]
* 125576261: glycine hydroxymethyltransferase [K00600; EC 2.1.2.1]
* 125577149: glycine hydroxymethyltransferase [K00600; EC 2.1.2.1]
* 125605087: glycine hydroxymethyltransferase [K00600; EC 2.1.2.1]
* 106346189: folylpolyglutamate synthase [K01930; EC 6.3.2.17]
* 106360786: folylpolyglutamate synthase [K01930; EC 6.3.2.17]
* 106380836: folylpolyglutamate synthase [K01930; EC 6.3.2.17]
* 106385631: folylpolyglutamate synthase [K01930; EC 6.3.2.17]
* 106415223: folylpolyglutamate synthase [K01930; EC 6.3.2.17]
* 106419503: folylpolyglutamate synthase [K01930; EC 6.3.2.17]
* 106422630: folylpolyglutamate synthase [K01930; EC 6.3.2.17]
* 106432170: folylpolyglutamate synthase [K01930; EC 6.3.2.17]
* 111213562: folylpolyglutamate synthase [K01930; EC 6.3.2.17]
* 106353503: 5-formyltetrahydrofolate cyclo-ligase [K01934; EC 6.3.3.2]
* 106353514: 5-formyltetrahydrofolate cyclo-ligase [K01934; EC 6.3.3.2]
* 106372332: 5-formyltetrahydrofolate cyclo-ligase [K01934; EC 6.3.3.2]
* 106372386: 5-formyltetrahydrofolate cyclo-ligase [K01934; EC 6.3.3.2]
* 106383978: 5-formyltetrahydrofolate cyclo-ligase [K01934; EC 6.3.3.2]
* 106346062: ABC transporter G family member 13-like [K05681]
* 106346840: ABC transporter G family member 11 [K05681]
* 106349396: ABC transporter G family member 21 [K05681]
* 106351518: ABC transporter G family member 4 [K05681]
* 106352890: ABC transporter G family member 18 [K05681]
* 106353756: ABC transporter G family member 25 [K05681]
* 106354188: ABC transporter G family member 25 [K05681]
* 106358420: ABC transporter G family member 15 [K05681]
* 106358589: ABC transporter G family member 11-like [K05681]
* 106360424: ABC transporter G family member 10-like [K05681]
* 106367151: ABC transporter G family member 14 [K05681]
* 106367881: ABC transporter G family member 23 [K05681]
* 106371813: ABC transporter G family member 23 [K05681]
* 106372283: ABC transporter G family member 6 [K05681]
* 106374486: ABC transporter G family member 9 [K05681]
* 106375150: ABC transporter G family member 4 [K05681]
* 106375464: ABC transporter G family member 22 isoform X1 [K05681]
* 106375931: ABC transporter G family member 9 [K05681]
* 106376813: ABC transporter G family member 25 [K05681]
* 106377519: ABC transporter G family member 26 [K05681]
* 106380131: ABC transporter G family member 20 [K05681]
* 106381925: ABC transporter G family member 14 [K05681]
* 106382020: ABC transporter G family member 19-like [K05681]
* 106385264: ABC transporter G family member 8 [K05681]
* 106387362: ABC transporter G family member 2 [K05681]
* 106388727: ABC transporter G family member 7 isoform X2 [K05681]
* 106389403: ABC transporter G family member 5-like [K05681]
* 106389746: ABC transporter G family member 13 [K05681]
* 106390704: ABC transporter G family member 27 isoform X1 [K05681]
* 106391243: ABC transporter G family member 16-like [K05681]
* 106391527: ABC transporter G family member 11 [K05681]
* 106391622: ABC transporter G family member 8 isoform X2 [K05681]
* 106395067: ABC transporter G family member 19-like [K05681]
* 106395233: ABC transporter G family member 17 [K05681]
* 106395435: ABC transporter G family member 25-like [K05681]
* 106395866: ABC transporter G family member 25-like [K05681]
* 106401414: ABC transporter G family member 21 [K05681]
* 106407284: ABC transporter G family member 21 [K05681]
* 106408888: ABC transporter G family member 19-like [K05681]
* 106409791: ABC transporter G family member 9 [K05681]
* 106415485: ABC transporter G family member 18 [K05681]
* 106419286: ABC transporter G family member 22-like isoform X1 [K05681]
* 106422772: ABC transporter G family member 22 [K05681]
* 106427133: ABC transporter G family member 11 [K05681]
* 106430599: ABC transporter G family member 12 [K05681]
* 106431275: ABC transporter G family member 21-like [K05681]
* 106432284: ABC transporter G family member 25-like [K05681]
* 106432295: ABC transporter G family member 25 [K05681]
* 106434006: ABC transporter G family member 18 [K05681]
* 106435053: ABC transporter G family member 10 [K05681]
* 106437948: ABC transporter G family member 7 isoform X1 [K05681]
* 106439755: ABC transporter G family member 5 [K05681]
* 106444671: ABC transporter G family member 9 [K05681]
* 106445339: ABC transporter G family member 16 [K05681]
* 106445340: ABC transporter G family member 19-like [K05681]
* 106445685: ABC transporter G family member 27 isoform X1 [K05681]
* 106447381: ABC transporter G family member 2-like [K05681]
* 106449209: ABC transporter G family member 17-like [K05681]
* 106449210: ABC transporter G family member 18-like [K05681]
* 106450997: ABC transporter G family member 1 [K05681]
* 106451647: ABC transporter G family member 12 [K05681]
* 106451792: ABC transporter G family member 14 [K05681]
* 111197872: ABC transporter G family member 18-like [K05681]
* 111199215: ABC transporter G family member 26 [K05681]
* 125577602: ABC transporter G family member 14 [K05681]
* 125579049: ABC transporter G family member 6-like [K05681]
* 125581493: ABC transporter G family member 22-like [K05681]
* 125587758: ABC transporter G family member 15-like [K05681]
* 125609264: ABC transporter G family member 1-like [K05681]
* 125609515: ABC transporter G family member 12-like [K05681]
